Yersinia pestis CO92: enzymatic reactions outside pathways, EC 2.3

Source: YPES214092Cyc

Reactions:
- S-adenosyl-L-methionine + a 3-oxo-hexanoyl-[acp] <=> a holo-[acyl-carrier protein] + S-methyl-5'-thioadenosine + VAI-1 + H+ (EC 2.3.1.184; RXN-10022)
   enzyme: N-acylhomoserine lactone synthase, encoded by ypeI (YPO2456), yspI (YPO0984)
- hexanoyl-CoA + acetyl-CoA <=> 3-oxooctanoyl-CoA + coenzyme A (EC 2.3.1.16; RXN-14277)
   enzyme: 3-ketoacyl-CoA thiolase, encoded by fadI (YPO2746), fadA (YPO3767)
- a cis-delta13-C32:1-[acp] + a malonyl-[acp] + H+ <=> a cis-delta15-3-oxo-C34:1-[acp] + a holo-[acyl-carrier protein] + CO2 (EC 2.3.1.41; RXN1G-324)
   enzyme: 3-oxoacyl-ACP synthase, encoded by fabF (YPO1601), fabB (YPO2757), fabH (YPO1597)
   enzyme: beta-ketoacyl-ACP synthase, encoded by YPO1455
- an octanoyl-[acp] + malonyl-CoA + H+ <=> a 3-oxo-decanoyl-[acp] + CO2 + coenzyme A (EC 2.3.1.86; RXN-9651)
   enzyme: 3-oxoacyl-ACP synthase, encoded by fabB (YPO2757), fabH (YPO1597), fabF (YPO1601)
   enzyme: beta-ketoacyl-ACP synthase, encoded by YPO1455
- arachidoyl-CoA + a malonyl-[acp] + H+ <=> coenzyme A + a 3-oxo-behenoyl-[acp] + CO2 (EC 2.3.1.41; RXN1G-460)
   enzyme: 3-oxoacyl-ACP synthase, encoded by fabF (YPO1601), fabB (YPO2757), fabH (YPO1597), YPO1425a
   enzyme: beta-ketoacyl-ACP synthase, encoded by YPO1455
- acetyl-CoA + dihydrolipoamide <=> coenzyme A + S-acetyldihydrolipoamide (EC 2.3.1.12; DIHYDLIPACETRANS-RXN)
   enzyme: dihydrolipoamide acetyltransferase, encoded by aceF (YPO3418)
- a cis-delta7-C26:1-[acp] + a malonyl-[acp] + H+ <=> a cis-delta9-3-oxo-C28:1-[acp] + a holo-[acyl-carrier protein] + CO2 (EC 2.3.1.41; RXN1G-218)
   enzyme: 3-oxoacyl-ACP synthase, encoded by fabB (YPO2757), fabF (YPO1601), fabH (YPO1597)
   enzyme: beta-ketoacyl-ACP synthase, encoded by YPO1455
- lauroyl-CoA + acetyl-CoA <=> 3-oxo-myristoyl-CoA + coenzyme-A-group (EC 2.3.1.16; RXN-14268)
   enzyme: 3-ketoacyl-CoA thiolase, encoded by fadA (YPO3767), fadI (YPO2746)
- a lignoceroyl-[acp] + malonyl-CoA + H+ <=> a 3-oxo-cerotoyl-[acp] + coenzyme A + CO2 (EC 2.3.1.41; RXN-10059)
   enzyme: 3-oxoacyl-ACP synthase, encoded by fabH (YPO1597), fabF (YPO1601), fabB (YPO2757)
   enzyme: beta-ketoacyl-ACP synthase, encoded by YPO1455
- L-ornithine + succinyl-CoA <=> H+ + N2-succinyl-L-ornithine + coenzyme A (EC 2.3.1.109; RXN-7561)
   enzyme: arginine succinyltransferase, encoded by astA (YPO1963)
- 6-trans-3-oxo-tridecenoyl-CoA + coenzyme A <=> 4-trans-undecenoyl-CoA + acetyl-CoA (EC 2.3.1.16; RXN-14788)
   enzyme: 3-ketoacyl-CoA thiolase, encoded by fadI (YPO2746), fadA (YPO3767)
- S-adenosyl-L-methionine + an octanoyl-[acp] <=> a holo-[acyl-carrier protein] + S-methyl-5'-thioadenosine + VAI-2 + H+ (EC 2.3.1.184; RXN-10025)
   enzyme: N-acylhomoserine lactone synthase, encoded by ypeI (YPO2456), yspI (YPO0984)
- decanoyl-CoA + acetyl-CoA <=> 3-oxododecanoyl-CoA + coenzyme A (EC 2.3.1.16; RXN-14274)
   enzyme: 3-ketoacyl-CoA thiolase, encoded by fadA (YPO3767), fadI (YPO2746)
- a myristoyl-[acp] + malonyl-CoA + H+ <=> a 3-oxo-palmitoyl-[acp] + CO2 + coenzyme A (EC 2.3.1.86; RXN-9654)
   enzyme: 3-oxoacyl-ACP synthase, encoded by fabH (YPO1597), fabF (YPO1601), fabB (YPO2757)
   enzyme: beta-ketoacyl-ACP synthase, encoded by YPO1455
- a palmitoyl-[acp] + a malonyl-[acp] + H+ <=> a 3-oxo-stearoyl-[acp] + CO2 + a holo-[acyl-carrier protein] (EC 2.3.1.86; RXN3O-1803)
   enzyme: 3-oxoacyl-ACP synthase, encoded by fabH (YPO1597), fabB (YPO2757), fabF (YPO1601)
   enzyme: beta-ketoacyl-ACP synthase, encoded by YPO1455
- a cis-delta5-C24:1-[acp] + a malonyl-[acp] + H+ <=> a cis-delta7-3-oxo-C26:1-[acp] + a holo-[acyl-carrier protein] + CO2 (EC 2.3.1.41; RXN1G-306)
   enzyme: 3-oxoacyl-ACP synthase, encoded by fabF (YPO1601), fabB (YPO2757), fabH (YPO1597)
   enzyme: beta-ketoacyl-ACP synthase, encoded by YPO1455
- a malonyl-[acp] methyl ester + a malonyl-[acp] + H+ <=> a 3-oxo-glutaryl-[acp] methyl ester + CO2 + a holo-[acyl-carrier protein] (EC 2.3.1.41; RXN-11474)
   enzyme: 3-oxoacyl-ACP synthase, encoded by fabB (YPO2757), fabF (YPO1601), fabH (YPO1597)
   enzyme: beta-ketoacyl-ACP synthase, encoded by YPO1455
- S-adenosyl-L-methionine + a 3-oxo-dodecanoyl-[acp] <=> a holo-[acyl-carrier protein] + S-methyl-5'-thioadenosine + PAI-1 + H+ (EC 2.3.1.184; RXN-10023)
   enzyme: N-acylhomoserine lactone synthase, encoded by ypeI (YPO2456), yspI (YPO0984)
- a cis-delta9-C28:1-[acp] + a malonyl-[acp] + H+ <=> a cis-delta11-3-oxo-C30:1-[acp] + a holo-[acyl-carrier protein] + CO2 (EC 2.3.1.41; RXN1G-138)
   enzyme: 3-oxoacyl-ACP synthase, encoded by fabF (YPO1601), fabB (YPO2757), fabH (YPO1597)
   enzyme: beta-ketoacyl-ACP synthase, encoded by YPO1455
- butanoyl-CoA + acetyl-CoA <=> 3-oxohexanoyl-CoA + coenzyme A (EC 2.3.1.16; RXN-12565)
   enzyme: 3-ketoacyl-CoA thiolase, encoded by fadA (YPO3767), fadI (YPO2746)
- an arachidoyl-[acp] + malonyl-CoA + H+ <=> a 3-oxo-behenoyl-[acp] + CO2 + coenzyme A (EC 2.3.1.41; RXN1G-445)
   enzyme: 3-oxoacyl-ACP synthase, encoded by fabF (YPO1601), fabB (YPO2757), fabH (YPO1597)
   enzyme: beta-ketoacyl-ACP synthase, encoded by YPO1455
- a butanoyl-[acp] + malonyl-CoA + H+ <=> a 3-oxo-hexanoyl-[acp] + CO2 + coenzyme A (EC 2.3.1.86; RXN-9648)
   enzyme: 3-oxoacyl-ACP synthase, encoded by fabF (YPO1601), fabH (YPO1597), fabB (YPO2757)
   enzyme: beta-ketoacyl-ACP synthase, encoded by YPO1455
- a dodecanoyl-[acp] + malonyl-CoA + H+ <=> a 3-oxo-myristoyl-[acp] + CO2 + coenzyme A (EC 2.3.1.86; RXN-9653)
   enzyme: 3-oxoacyl-ACP synthase, encoded by fabH (YPO1597), fabF (YPO1601), fabB (YPO2757)
   enzyme: beta-ketoacyl-ACP synthase, encoded by YPO1455
- a pimeloyl-[acp] + L-alanine + H+ <=> 8-amino-7-oxononanoate + CO2 + a holo-[acyl-carrier protein] (EC 2.3.1.47; RXN-11484)
   enzyme: 8-amino-7-oxononanoate synthase, encoded by bioF (YPO1152)
- a cis-delta15-C34:1-[acp] + a malonyl-[acp] + H+ <=> a cis-delta17-3-oxo-C36:1-[acp] + a holo-[acyl-carrier protein] + CO2 (EC 2.3.1.41; RXN1G-840)
   enzyme: 3-oxoacyl-ACP synthase, encoded by fabH (YPO1597), fabB (YPO2757), fabF (YPO1601)
   enzyme: beta-ketoacyl-ACP synthase, encoded by YPO1455
- acetoacetyl-CoA + H2O + acetyl-CoA <=> H+ + coenzyme A + (S)-3-hydroxy-3-methylglutaryl-CoA (EC 2.3.3.10; HYDROXYMETHYLGLUTARYL-COA-SYNTHASE-RXN)
   enzyme: hydroxymethylglutaryl-coenzyme A synthase, encoded by YPO1457
- octanoyl-CoA + acetyl-CoA <=> 3-oxodecanoyl-CoA + coenzyme A (EC 2.3.1.16; RXN-13617)
   enzyme: 3-ketoacyl-CoA thiolase, encoded by fadA (YPO3767), fadI (YPO2746)
- L-methionine + acetyl-CoA <=> N-α-acetyl-L-methionine + coenzyme A + H+ (EC 2.3.1.1; RXN0-6948)
   enzyme: N-acetylglutamate synthase, encoded by argA (YPO1022)
- a cis-docos-3-enoyl-[acp] + a malonyl-[acp] + H+ <=> a cis-delta5-3-oxo-C24:1-[acp] + a holo-[acyl-carrier protein] + CO2 (EC 2.3.1.41; RXN1G-26)
   enzyme: 3-oxoacyl-ACP synthase, encoded by fabF (YPO1601), fabB (YPO2757), fabH (YPO1597)
   enzyme: beta-ketoacyl-ACP synthase, encoded by YPO1455
- S-adenosyl-L-methionine + a 3-oxo-octanoyl-[acp] <=> a holo-[acyl-carrier protein] + S-methyl-5'-thioadenosine + AAI + H+ (EC 2.3.1.184; RXN-10020)
   enzyme: N-acylhomoserine lactone synthase, encoded by yspI (YPO0984), ypeI (YPO2456)
- hexadecanedioyl-CoA + sn-glycerol 3-phosphate <=> coenzyme A + 1-C16:0-α,ω-dicaboxyl-2-lysophosphatidate (EC 2.3.1.15; RXN-13805)
   enzyme: glycerol-3-phosphate acyltransferase, encoded by plsB (YPO0312)
   enzyme: glycerol-3-phosphate acyltransferase PlsY, encoded by YPO0647
   enzyme: glycerol-3-phosphate acyltransferase PlsX, encoded by plsX (YPO1596)
- S-adenosyl-L-methionine + a (3R)-3-hydroxybutanoyl-[acp] <=> a holo-[acyl-carrier protein] + S-methyl-5'-thioadenosine + HAI-1 + H+ (EC 2.3.1.184; RXN-10026)
   enzyme: N-acylhomoserine lactone synthase, encoded by ypeI (YPO2456), yspI (YPO0984)
- jasmonoyl-CoA + acetyl-CoA <=> OPC4-3-ketoacyl-CoA + coenzyme A (EC 2.3.1.16; RXN-10701)
   enzyme: 3-ketoacyl-CoA thiolase, encoded by fadA (YPO3767), fadI (YPO2746)
- 2 malonyl-[acp] + 2 H+ <=> an acetoacetyl-[acp] + 2 CO2 + a holo-[acyl-carrier protein] (EC 2.3.1; RXN-12361)
   enzyme: beta-ketoacyl-ACP synthase, encoded by YPO1455
- a cis-delta19-C38:1-[acp] + a malonyl-[acp] + H+ <=> a cis-delta21-3-oxo-C40:1-[acp] + a holo-[acyl-carrier protein] + CO2 (EC 2.3.1.41; RXN1G-132)
   enzyme: beta-ketoacyl-ACP synthase, encoded by YPO1455
   enzyme: 3-oxoacyl-ACP synthase, encoded by fabF (YPO1601), fabB (YPO2757), fabH (YPO1597)
- acetyl-CoA + putrescine <=> N-acetylputrescine + coenzyme A + H+ (EC 2.3.1.57; RXN-0)
   enzyme: spermidine acetyltransferase, encoded by speG (YPO2830)
- an acetyl-[acp] + a malonyl-[acp] + H+ <=> a holo-[acyl-carrier protein] + an acetoacetyl-[acp] + CO2 (EC 2.3.1.86; 3-OXOACYL-ACP-SYNTH-BASE-RXN)
   enzyme: 3-oxoacyl-ACP synthase, encoded by fabB (YPO2757), fabH (YPO1597), YPO1425a, fabF (YPO1601)
   enzyme: beta-ketoacyl-ACP synthase, encoded by YPO1455
- H+ + pimeloyl-CoA + L-alanine <=> CO2 + coenzyme A + 8-amino-7-oxononanoate (EC 2.3.1.47; 7KAPSYN-RXN)
   enzyme: 8-amino-7-oxononanoate synthase, encoded by bioF (YPO1152)
- a stearoyl-[acp] + malonyl-CoA + H+ <=> a 3-oxo-arachidoyl-[acp] + CO2 + coenzyme A (EC 2.3.1.41; RXN1G-368)
   enzyme: 3-oxoacyl-ACP synthase, encoded by fabF (YPO1601), fabB (YPO2757), fabH (YPO1597)
   enzyme: beta-ketoacyl-ACP synthase, encoded by YPO1455
- a protein + an L-leucyl-[tRNALeu] <=> a tRNALeu + L-leucyl-[protein] + H+ (EC 2.3.2.6; LEUCYLTRANSFERASE-RXN)
   enzyme: leucyl/phenylalanyl-tRNA--protein transferase, encoded by aat (YPO1371)
- 1-palmitoylglycerol 3-phosphate + a palmitoyl-[acp] <=> dipalmitoyl phosphatidate + a holo-[acyl-carrier protein] (EC 2.3.1.51; RXN0-6705)
   enzyme: acyltransferase, encoded by parF (YPO0672)
- a decanoyl-[acp] + malonyl-CoA + H+ <=> a 3-oxo-dodecanoyl-[acp] + CO2 + coenzyme A (EC 2.3.1.86; RXN-9652)
   enzyme: 3-oxoacyl-ACP synthase, encoded by fabH (YPO1597), fabF (YPO1601), fabB (YPO2757)
   enzyme: beta-ketoacyl-ACP synthase, encoded by YPO1455
- 5-cis, 7-trans-3-oxo-tetradecadienoyl-CoA + coenzyme A <=> 3-cis, 5-trans-dodecadienoyl-CoA + acetyl-CoA (EC 2.3.1.16; RXN-14799)
   enzyme: 3-ketoacyl-CoA thiolase, encoded by fadI (YPO2746), fadA (YPO3767)
- 5-trans-3-oxo-dodecenoyl-CoA + coenzyme A <=> 3-trans-decenoyl-CoA + acetyl-CoA (EC 2.3.1.16; RXN-14803)
   enzyme: 3-ketoacyl-CoA thiolase, encoded by fadI (YPO2746), fadA (YPO3767)
- 3-cis-dodecenoyl-CoA + acetyl-CoA <=> 3-keto-5-cis-tetradecenoyl-CoA + coenzyme A (EC 2.3.1.16; RXN-14394)
   enzyme: 3-ketoacyl-CoA thiolase, encoded by fadA (YPO3767), fadI (YPO2746)
- a behenoyl-[acp] + malonyl-CoA + H+ <=> a 3-oxo-lignoceroyl-[acp] + CO2 + coenzyme A (EC 2.3.1.41; RXN1G-499)
   enzyme: beta-ketoacyl-ACP synthase, encoded by YPO1455
   enzyme: 3-oxoacyl-ACP synthase, encoded by fabH (YPO1597), fabB (YPO2757), fabF (YPO1601)
- S-adenosyl-L-methionine + a butanoyl-[acp] <=> a holo-[acyl-carrier protein] + S-methyl-5'-thioadenosine + PAI-2 + H+ (EC 2.3.1.184; RXN-10024)
   enzyme: N-acylhomoserine lactone synthase, encoded by ypeI (YPO2456), yspI (YPO0984)
- OPC4-CoA + acetyl-CoA <=> OPC6-3-ketoacyl-CoA + coenzyme A (EC 2.3.1.16; RXN-10700)
   enzyme: 3-ketoacyl-CoA thiolase, encoded by fadI (YPO2746), fadA (YPO3767)
- 3-oxo-23,24-bisnorchol-4-en-22-oyl-CoA + acetyl-CoA <=> 3,22-dioxochol-4-en-24-oyl-CoA + coenzyme A (EC 2.3.1.16; RXN-12710)
   enzyme: 3-ketoacyl-CoA thiolase, encoded by fadA (YPO3767), fadI (YPO2746)
- acetyl-CoA + spermidine <=> N1-acetylspermidine + H+ + coenzyme A (EC 2.3.1.57; SPERMACTRAN-RXN)
   enzyme: spermidine acetyltransferase, encoded by speG (YPO2830)
- a cis-delta11-C30:1-[acp] + a malonyl-[acp] + H+ <=> a cis-delta13-3-oxo-C32:1-[acp] + a holo-[acyl-carrier protein] + CO2 (EC 2.3.1.41; RXN1G-236)
   enzyme: 3-oxoacyl-ACP synthase, encoded by fabF (YPO1601), fabH (YPO1597), fabB (YPO2757)
   enzyme: beta-ketoacyl-ACP synthase, encoded by YPO1455
- a glutaryl-[acp] methyl ester + a malonyl-[acp] + H+ <=> a 3-oxo-pimeloyl-[acp] methyl ester + CO2 + a holo-[acyl-carrier protein] (EC 2.3.1.41; RXN-11479)
   enzyme: 3-oxoacyl-ACP synthase, encoded by fabF (YPO1601), fabH (YPO1597), fabB (YPO2757)
   enzyme: beta-ketoacyl-ACP synthase, encoded by YPO1455
- a 2,3,4-saturated 2-lysophosphatidate + a 2,3,4-saturated fatty acyl-[acp] <=> a 1,2-diacyl-sn-glycerol 3-phosphate + a holo-[acyl-carrier protein] (EC 2.3.1.51; RXN0-5514)
   enzyme: acyltransferase, encoded by parF (YPO0672)
- acetyl-CoA + an aliphatic α,ω-diamine <=> Aliphatic-N-Acetyl-Diamines + coenzyme A + H+ (EC 2.3.1.57; DIAMACTRANS-RXN)
   enzyme: spermidine acetyltransferase, encoded by speG (YPO2830)
- a hexanoyl-[acyl-carrier-protein] + malonyl-CoA + H+ <=> a 3-oxo-octanoyl-[acp] + CO2 + coenzyme A (EC 2.3.1.86; RXN-9650)
   enzyme: 3-oxoacyl-ACP synthase, encoded by fabB (YPO2757), fabH (YPO1597), fabF (YPO1601)
   enzyme: beta-ketoacyl-ACP synthase, encoded by YPO1455
- a (3R)-3-hydroxy-docosapentaenoyl-[acp] + NADP+ <=> a 3-oxo-docosapentaenoyl [acp] + NADPH + H+ (EC 2.3.1.86; RXN-13008)
   enzyme: 3-ketoacyl-ACP reductase, encoded by fabG (YPO1599)
- 4-hydroxybenzoyl-CoA + acetyl-CoA <=> 4-hydroxybenzoyl-acetyl-CoA + coenzyme A (EC 2.3.1.16; RXN-11246)
   enzyme: 3-ketoacyl-CoA thiolase, encoded by fadI (YPO2746), fadA (YPO3767)
- OPC6-CoA + acetyl-CoA <=> OPC8-3-ketoacyl-CoA + coenzyme A (EC 2.3.1.16; RXN-10699)
   enzyme: 3-ketoacyl-CoA thiolase, encoded by fadI (YPO2746), fadA (YPO3767)
- 4-trans-3-oxo-undecenoyl-CoA + coenzyme A <=> 2-trans-nonenoyl-CoA + acetyl-CoA (EC 2.3.1.16; RXN-14793)
   enzyme: 3-ketoacyl-CoA thiolase, encoded by fadI (YPO2746), fadA (YPO3767)
- acetyl-CoA + spermine <=> N1-acetylspermine + coenzyme A + H+ (EC 2.3.1.57; RXN-9939)
   enzyme: spermidine acetyltransferase, encoded by speG (YPO2830)
- a ribosomal protein-L-alanine + acetyl-CoA <=> a ribosomal protein-N-acetyl-L-alanine + coenzyme A (EC 2.3.1.128; 2.3.1.128-RXN)
   enzyme: ribosomal-protein-S5-alanine N-acetyltransferase, encoded by rimJ (YPO2041)
   enzyme: ribosomal-protein-alanine N-acetyltransferase, encoded by rimI (YPO0429)
- a cis-delta17-C36:1-[acp] + a malonyl-[acp] + H+ <=> a cis-delta19-3-oxo-C38:1-[acp] + a holo-[acyl-carrier protein] + CO2 (EC 2.3.1.41; RXN1G-1003)
   enzyme: 3-oxoacyl-ACP synthase, encoded by fabH (YPO1597), fabF (YPO1601), fabB (YPO2757)
   enzyme: beta-ketoacyl-ACP synthase, encoded by YPO1455
- an acyl-[acyl-carrier protein] + a malonyl-[acp] + H+ <=> a 3-oxoacyl-[acp] + CO2 + a holo-[acyl-carrier protein] (EC 2.3.1.41; 2.3.1.41-RXN)
   enzyme: 3-oxoacyl-ACP synthase, encoded by fabB (YPO2757), fabH (YPO1597), fabF (YPO1601)
   enzyme: beta-ketoacyl-ACP synthase, encoded by YPO1455
- 6-cis, 3-oxo-tridecenoyl-CoA + coenzyme A <=> 4-cis-undecenoyl-CoA + acetyl-CoA (EC 2.3.1.16; RXN-14774)
   enzyme: 3-ketoacyl-CoA thiolase, encoded by fadA (YPO3767), fadI (YPO2746)
